A KEGG organism pathway
Organism: Achromobacter aegrifaciens (Prokaryotes > Bacteria > Betaproteobacteria > Achromobacter)
Projected from a reference pathway through KEGG orthologs, so not all of it need apply to this organism.

## Reactions
- Phosphoenolpyruvate <=> 3-Phosphonopyruvate (R00661, EC 5.4.2.9). Catalysed by phosphoenolpyruvate phosphomutase: RA224_08265.
- Phosphonoacetaldehyde => Acetaldehyde. Phosphonoacetaldehyde + H2O <=> Acetaldehyde + Orthophosphate (R00747, EC 3.11.1.1). Catalysed by phosphonoacetaldehyde hydrolase: RA224_23720.
- Methylphosphonate => alpha-D-Ribose 1-methylphosphonate 5-triphosphate. ATP + Methylphosphonate <=> alpha-D-Ribose 1-methylphosphonate 5-triphosphate + Adenine (R10185, EC 2.7.8.37). Catalysed by alpha-D-ribose 1-methylphosphonate 5-triphosphate synthase subunit PhnL: phnL (RA224_07270); alpha-D-ribose 1-methylphosphonate 5-triphosphate synthase subunit PhnI: RA224_07255; alpha-D-ribose 1-methylphosphonate 5-triphosphate synthase subunit PhnH: phnH (RA224_07250); alpha-D-ribose 1-methylphosphonate 5-triphosphate synthase subunit PhnG: phnG (RA224_07245).
- alpha-D-Ribose 1-methylphosphonate 5-triphosphate => alpha-D-Ribose 1-methylphosphonate 5-phosphate. alpha-D-Ribose 1-methylphosphonate 5-triphosphate + H2O <=> alpha-D-Ribose 1-methylphosphonate 5-phosphate + Diphosphate (R10186, EC 3.6.1.63). Catalysed by alpha-D-ribose 1-methylphosphonate 5-triphosphate diphosphatase: RA224_07235, RA224_07275.
- alpha-D-Ribose 1-methylphosphonate 5-phosphate => Methane + alpha-D-Ribose 1,2-cyclic phosphate 5-phosphate. alpha-D-Ribose 1-methylphosphonate 5-phosphate + S-Adenosyl-L-methionine + Reduced acceptor <=> alpha-D-Ribose 1,2-cyclic phosphate 5-phosphate + Methane + L-Methionine + 5'-Deoxyadenosine + Acceptor (R10204, EC 4.7.1.1). Catalysed by alpha-D-ribose 1-methylphosphonate 5-phosphate C-P lyase: RA224_07260.
- 2-Aminoethylphosphonate => Phosphonoacetaldehyde. 2-Aminoethylphosphonate + Pyruvate <=> Phosphonoacetaldehyde + L-Alanine (R04152, EC 2.6.1.37). Catalysed by 2-aminoethylphosphonate-pyruvate transaminase: RA224_27955.
- N-Monomethyl-2-aminoethylphosphonate => Phosphonoacetaldehyde. N-Monomethyl-2-aminoethylphosphonate + Oxygen + H2O <=> Phosphonoacetaldehyde + Methylamine + Hydrogen peroxide (R13384, EC 1.5.3.27). Catalysed by 2-(methylaminoethyl)phosphonate oxidase: RA224_23710.
- 2-Aminoethylphosphonate => Phosphonoacetaldehyde. 2-Aminoethylphosphonate + Oxygen + H2O <=> Phosphonoacetaldehyde + Ammonia + Hydrogen peroxide (R13389, EC 1.5.3.27). Catalysed by 2-(methylaminoethyl)phosphonate oxidase: RA224_23710.

The pathway described above: Phosphonate and phosphinate metabolism - Achromobacter aegrifaciens
KEGG pathway aaeg00440
Class: Metabolism > Metabolism of other amino acids
